CDP-diacylglycerol biosynthesis in Lutibacter agarilyticus

Class: Phospholipid metabolism. Proteins placed by automatic annotation (unreviewed entries).

Sub-pathway: CDP-diacylglycerol from sn-glycerol 3-phosphate
Step 3 of 3: phosphatidate cytidylyltransferase (EC 2.7.7.41). Genes: SAMN06265371_107109 (A0A238XXJ0)
  a 1,2-diacyl-sn-glycero-3-phosphate + CTP + H(+) = a CDP-1,2-diacyl-sn-glycerol + diphosphate [RHEA:16229]
